Organism: Theropithecus gelada. Proteins placed by automatic annotation (unreviewed entries).

Member: prostaglandin-E synthase (EC 5.3.99.3). Genes: PTGES3 (A0A8D2F4C3)
  prostaglandin H2 = prostaglandin E2 [RHEA:12893]
Member: prostaglandin-E synthase (EC 5.3.99.3). Genes: PTGES2 (A0A8D2FV99)
  prostaglandin H2 = prostaglandin E2 [RHEA:12893]
  prostaglandin H2 = (12S)-hydroxy-(5Z,8E,10E)-heptadecatrienoate + malonaldehyde [RHEA:48644]
Member: prostaglandin-endoperoxide synthase (EC 1.14.99.1). Genes: PTGS1 (A0A8D2G975)
  (9Z,12Z)-octadecadienoate + AH2 + O2 = (9R)-hydroxy-(10E,12Z)-octadecadienoate + A + H2O [RHEA:75447]
  (9Z,12Z)-octadecadienoate + AH2 + O2 = (9S)-hydroxy-(10E,12Z)-octadecadienoate + A + H2O [RHEA:75459]
  (9Z,12Z)-octadecadienoate + AH2 + O2 = (13S)-hydroxy-(9Z,11E)-octadecadienoate + A + H2O [RHEA:75451]
  (9Z,12Z)-octadecadienoate + AH2 + O2 = (13R)-hydroxy-(9Z,11E)-octadecadienoate + A + H2O [RHEA:75455]
  (5Z,8Z,11Z,14Z)-eicosatetraenoate + AH2 + 2 O2 = prostaglandin H2 + A + H2O [RHEA:23728]
  prostaglandin G2 + AH2 = prostaglandin H2 + A + H2O [RHEA:42600]
  (5Z,8Z,11Z,14Z)-eicosatetraenoate + 2 O2 = prostaglandin G2 [RHEA:42596]
Member: prostaglandin-endoperoxide synthase (EC 1.14.99.1). Genes: PTGS1 (A0A8D2G9P9)
  (9Z,12Z)-octadecadienoate + AH2 + O2 = (13S)-hydroxy-(9Z,11E)-octadecadienoate + A + H2O [RHEA:75451]
  (9Z,12Z)-octadecadienoate + AH2 + O2 = (13R)-hydroxy-(9Z,11E)-octadecadienoate + A + H2O [RHEA:75455]
  (5Z,8Z,11Z,14Z)-eicosatetraenoate + AH2 + 2 O2 = prostaglandin H2 + A + H2O [RHEA:23728]
  (9Z,12Z)-octadecadienoate + AH2 + O2 = (9S)-hydroxy-(10E,12Z)-octadecadienoate + A + H2O [RHEA:75459]
  (9Z,12Z)-octadecadienoate + AH2 + O2 = (9R)-hydroxy-(10E,12Z)-octadecadienoate + A + H2O [RHEA:75447]
  prostaglandin G2 + AH2 = prostaglandin H2 + A + H2O [RHEA:42600]
  (5Z,8Z,11Z,14Z)-eicosatetraenoate + 2 O2 = prostaglandin G2 [RHEA:42596]
Member: prostaglandin-endoperoxide synthase (EC 1.14.99.1). Genes: PTGS1 (A0A8D2G261)
  (9Z,12Z)-octadecadienoate + AH2 + O2 = (9S)-hydroxy-(10E,12Z)-octadecadienoate + A + H2O [RHEA:75459]
  (9Z,12Z)-octadecadienoate + AH2 + O2 = (9R)-hydroxy-(10E,12Z)-octadecadienoate + A + H2O [RHEA:75447]
  (9Z,12Z)-octadecadienoate + AH2 + O2 = (13S)-hydroxy-(9Z,11E)-octadecadienoate + A + H2O [RHEA:75451]
  (9Z,12Z)-octadecadienoate + AH2 + O2 = (13R)-hydroxy-(9Z,11E)-octadecadienoate + A + H2O [RHEA:75455]
  (5Z,8Z,11Z,14Z)-eicosatetraenoate + AH2 + 2 O2 = prostaglandin H2 + A + H2O [RHEA:23728]
  (5Z,8Z,11Z,14Z)-eicosatetraenoate + 2 O2 = prostaglandin G2 [RHEA:42596]
  prostaglandin G2 + AH2 = prostaglandin H2 + A + H2O [RHEA:42600]
Member: prostaglandin-endoperoxide synthase (EC 1.14.99.1). Genes: PTGS2 (A0A8D2G0P1)
  (9Z,12Z)-octadecadienoate + AH2 + O2 = (9S)-hydroxy-(10E,12Z)-octadecadienoate + A + H2O [RHEA:75459]
  (9Z,12Z)-octadecadienoate + AH2 + O2 = (9R)-hydroxy-(10E,12Z)-octadecadienoate + A + H2O [RHEA:75447]
  (9Z,12Z)-octadecadienoate + AH2 + O2 = (13S)-hydroxy-(9Z,11E)-octadecadienoate + A + H2O [RHEA:75451]
  (9Z,12Z)-octadecadienoate + AH2 + O2 = (13R)-hydroxy-(9Z,11E)-octadecadienoate + A + H2O [RHEA:75455]
  (5Z,8Z,11Z,14Z)-eicosatetraenoate + AH2 + 2 O2 = prostaglandin H2 + A + H2O [RHEA:23728]
  prostaglandin G2 + AH2 = prostaglandin H2 + A + H2O [RHEA:42600]
  (5Z,8Z,11Z,14Z)-eicosatetraenoate + 2 O2 = prostaglandin G2 [RHEA:42596]
  (5Z,8Z,11Z,14Z,17Z)-eicosapentaenoate + AH2 + O2 = (15R)-hydroxy-(5Z,8Z,11Z,13E,17Z)-eicosapentaenoate + A + H2O [RHEA:48840]
  prostaglandin G1 + AH2 = prostaglandin H1 + A + H2O [RHEA:50432]
  (4Z,7Z,10Z,13Z,16Z,19Z)-docosahexaenoate + AH2 + O2 = 17R-hydroxy-(4Z,7Z,10Z,13Z,15E,19Z)-docosahexaenoate + A + H2O [RHEA:48816]
  2-(5Z,8Z,11Z,14Z)-eicosatetraenoyl-sn-glycero-3-phosphocholine + AH2 + O2 = 2-[(15R)-hydroxy-(5Z,8Z,11Z,13E)-eicosatetraenoyl]-sn-glycero-3-phosphocholine + A + H2O [RHEA:53680]
  2-glyceryl-prostaglandin G2 + AH2 = 2-glyceryl-prostaglandin H2 + A + H2O [RHEA:45292]
  prostaglandin G3 + AH2 = prostaglandin H3 + A + H2O [RHEA:50448]
  2-(5Z,8Z,11Z,14Z)-eicosatetraenoyl-sn-glycero-3-phosphocholine + AH2 + O2 = 2-[(15S)-hydroxy-(5Z,8Z,11Z,13E)-eicosatetraenoyl]-sn-glycero-3-phosphocholine + A + H2O [RHEA:53684]
  2-(prostaglandin G2)-sn-glycero-3-phosphoethanolamine + AH2 = 2-(prostaglandin H2)-sn-glycero-3-phosphoethanolamine + A + H2O [RHEA:54208]
  2-(prostaglandin G2)-sn-glycero-3-phosphocholine + AH2 = 2-(prostaglandin H2)-sn-glycero-3-phosphocholine + A + H2O [RHEA:54216]
  (5Z,8Z,11Z,14Z)-eicosatetraenoate + O2 = 11R-hydroperoxy-(5Z,8Z,12E,14Z)-eicosatetraenoate [RHEA:42280]
  (5S)-hydroxy-(6E,8Z,11Z,14Z)-eicosatetraenoate + AH2 + O2 = (5S,11R)-dihydroxy-(6E,8Z,12E,14Z)-eicosatetraenoate + A + H2O [RHEA:48804]
  (5Z,8Z,11Z,14Z,17Z)-eicosapentaenoate + AH2 + O2 = (15S)-hydroxy-(5Z,8Z,11Z,13E,17Z)-eicosapentaenoate + A + H2O [RHEA:50196]
  (5Z,8Z,11Z,14Z,17Z)-eicosapentaenoate + AH2 + O2 = (18S)-hydroxy-(5Z,8Z,11Z,14Z,16E)-eicosapentaenoate + A + H2O [RHEA:50200]
  (5Z,8Z,11Z,14Z,17Z)-eicosapentaenoate + AH2 + O2 = (11R)-hydroxy-(5Z,8Z,12E,14Z,17Z)-eicosapentaenoate + A + H2O [RHEA:50848]
  2-(5Z,8Z,11Z,14Z)-eicosatetraenoyl-sn-glycero-3-phosphoethanolamine + 2 O2 = 2-(prostaglandin G2)-sn-glycero-3-phosphoethanolamine [RHEA:54204]
  (9Z,12Z)-octadecadienoate + AH2 + O2 = 13-hydroxy-(9Z,11E)-octadecadienoate + A + H2O [RHEA:50860]
  (5Z,8Z,11Z,14Z,17Z)-eicosapentaenoate + AH2 + O2 = (18R)-hydroxy-(5Z,8Z,11Z,14Z,16E)-eicosapentaenoate + A + H2O [RHEA:48836]
  (7Z,10Z,13Z,16Z,19Z)-docosapentaenoate + AH2 + O2 = 13R-hydroxy-(7Z,10Z,14E,16Z,19Z)-docosapentaenoate + A + H2O [RHEA:48852]
  (15S)-hydroperoxy-(5Z,8Z,11Z,13E)-eicosatetraenoate + AH2 = (15S)-hydroxy-(5Z,8Z,11Z,13E)-eicosatetraenoate + A + H2O [RHEA:48856]
  (5S)-hydroxy-(6E,8Z,11Z,14Z)-eicosatetraenoate + AH2 + O2 = (5S,15R)-dihydroxy-(6E,8Z,11Z,13E)-eicosatetraenoate + A + H2O [RHEA:48812]
  (5Z,8Z,11Z,14Z)-eicosatetraenoate + AH2 + O2 = (11R)-hydroxy-(5Z,8Z,12E,14Z)-eicosatetraenoate + A + H2O [RHEA:50852]
  (4Z,7Z,10Z,13Z,16Z,19Z)-docosahexaenoate + AH2 + O2 = 13-hydroxy-(4Z,7Z,10Z,14E,16Z,19Z)-docosahexaenoate + A + H2O [RHEA:48820]
  (5Z,8Z,11Z,14Z)-eicosatetraenoate + AH2 + O2 = (15R)-hydroxy-(5Z,8Z,11Z,13E)-eicosatetraenoate + A + H2O [RHEA:50856]
  2-(5Z,8Z,11Z,14Z-eicosatetraenoyl)-glycerol + 2 O2 = 2-glyceryl-prostaglandin G2 [RHEA:45288]
  (5Z,8Z,11Z,14Z)-eicosatetraenoate + O2 = (15R)-hydroperoxy-(5Z,8Z,11Z,13E)-eicosatetraenoate [RHEA:42284]
  (5Z,8Z,11Z,14Z,17Z)-eicosapentaenoate + 2 O2 = prostaglandin G3 [RHEA:50444]
  2-(5Z,8Z,11Z,14Z)-eicosatetraenoyl-sn-glycero-3-phosphocholine + AH2 + O2 = 2-[(11R)-hydroxy-(5Z,8Z,12E,14Z)-eicosatetraenoyl]-sn-glycero-3-phosphocholine + A + H2O [RHEA:53676]
  (9Z,12Z)-octadecadienoate + AH2 + O2 = 9-hydroxy-(10E,12Z)-octadecadienoate + A + H2O [RHEA:50864]
  2-(5Z,8Z,11Z,14Z)-eicosatetraenoyl-sn-glycero-3-phosphocholine + 2 O2 = 2-(prostaglandin G2)-sn-glycero-3-phosphocholine [RHEA:54212]
  (5S)-hydroxy-(6E,8Z,11Z,14Z)-eicosatetraenoate + AH2 + O2 = (5S,15S)-dihydroxy-(6E,8Z,11Z,13E)-eicosatetraenoate + A + H2O [RHEA:48808]
  (8Z,11Z,14Z)-eicosatrienoate + 2 O2 = prostaglandin G1 [RHEA:50424]

Pathway: prostaglandin biosynthesis (lipid metabolism) in Theropithecus gelada.
